# Streptomycin biosynthesis - Streptococcus pyogenes MGAS5005 (serotype M1)
KEGG pathway spz00521
Organism: Streptococcus pyogenes MGAS5005 (serotype M1) (Prokaryotes > Bacteria > Bacilli > Streptococcus)
Derived from the reference map by orthology, which does not show that the pathway is active here.
Class: Metabolism > Biosynthesis of other secondary metabolites

Streptomycin is an aminocyclitol-aminoglycoside antibiotic produced by Streptomyces griseus. Streptomycin consists of aminocyclitol (streptidine), 6-deoxyhexose (streptose), and N-methyl-L-glucosamine moieties, which are formed by independent biosynthetic pathways. All of the moieties are derived from D-glucose. The streptidine moiety is synthesized via myo-inositol, which is then oxidized at C-1 and transaminated to give scyllo-inosamine. After phosphorylation, the compound is transamidinated by arginine. The same procedure is repeated at the C-3 position. The streptose moiety is made from D-glucose via a dTDP-glucose pathway. The exact biosynthetic route for the N-methyl-L-glucosamine moiety is unknown, though the biosynthetic gene cluster have been proposed.

dTDP-L-Rha biosynthesis, Glc-1P => dTDP-L-Rha (module M00793, complete in this genome):
1. D-Glucose 1-phosphate => dTDP-glucose. dTTP + D-Glucose 1-phosphate <=> Diphosphate + dTDP-glucose (R02328, EC 2.7.7.24). Catalysed by glucose-1-phosphate thymidylyltransferase: cpsFO (M5005_Spy0734).
2. dTDP-glucose => dTDP-4-oxo-6-deoxy-D-glucose. dTDP-glucose <=> dTDP-4-oxo-6-deoxy-D-glucose + H2O (R06513, EC 4.2.1.46). Catalysed by dTDP-glucose 4,6-dehydratase: cpsFQ (M5005_Spy0736).
3. dTDP-4-oxo-6-deoxy-D-glucose <=> dTDP-4-dehydro-beta-L-rhamnose (R06514, EC 5.1.3.13). Catalysed by dTDP-4-dehydrorhamnose 3,5-epimerase: cpsFP (M5005_Spy0735).
4. dTDP-4-dehydro-beta-L-rhamnose => dTDP-L-rhamnose. dTDP-L-rhamnose + NADP+ <=> dTDP-4-dehydro-beta-L-rhamnose + NADPH + H+ (R02777, EC 1.1.1.133). Catalysed by dTDP-4-dehydrorhamnose reductase: rmlD (M5005_Spy0602).

Further reactions:
D-Glucose 1-phosphate <=> D-Glucose 6-phosphate (R08639, EC 5.4.2.2). Catalysed by phosphoglucomutase: pgmA (M5005_Spy0938), M5005_Spy1235.
1D-myo-Inositol 3-phosphate => myo-Inositol. 1D-myo-Inositol 3-phosphate + H2O <=> myo-Inositol + Orthophosphate (R01187, EC 3.1.3.25). Catalysed by myo-inositol-1(or 4)-monophosphatase: M5005_Spy0957.
D-Glucose => D-Glucose 6-phosphate. ATP + D-Glucose <=> ADP + D-Glucose 6-phosphate (R00299, EC 2.7.1.2). Catalysed by glucokinase: glcK (M5005_Spy1257).

Compounds on the reference map, across all species:
D-Glucose; D-Glucose 6-phosphate; D-Glucose 1-phosphate; myo-Inositol; Streptomycin; dTDP-4-dehydro-beta-L-rhamnose; 2,4,6/3,5-Pentahydroxycyclohexanone; dTDP-glucose; Streptidine 6-phosphate; Streptomycin 6-phosphate; 1-Amino-1-deoxy-scyllo-inositol; Dihydrostreptomycin 6-phosphate; 1-Amino-1-deoxy-scyllo-inositol 4-phosphate; 1-Guanidino-1-deoxy-scyllo-inositol 4-phosphate; 1D-1-Guanidino-3-amino-1,3-dideoxy-scyllo-inositol; dTDP-L-rhamnose; dTDP-L-dihydrostreptose; 1D-myo-Inositol 3-phosphate; 1-Guanidino-1-deoxy-scyllo-inositol; 1D-1-Guanidino-1-deoxy-3-dehydro-scyllo-inositol; O-(1->4)-alpha-L-Dihydrostreptosyl-streptidine 6-phosphate; NDP-N-methyl-L-glucosamine; N1-Amidinostreptamine 6-phosphate; dTDP-4-oxo-6-deoxy-D-glucose

Modules complete in this genome:
dTDP-L-Rha biosynthesis, Glc-1P => dTDP-L-Rha (M00793)

Related pathways:
Polyketide sugar unit biosynthesis
